Protein biosynthesis > aminoacyl-tRNA synthetase activities > asparagine-tRNA ligase
Tripterygium wilfordii, MapMan bin assignment (PLAZA 5.0)

Identifier: 17.2.3
Parent bin: Protein biosynthesis > aminoacyl-tRNA synthetase activities

Genes assigned to this bin (6):
- TWI32G0576
- TWI36G0799
- TWI60G0922
- TWI81G0455
- TWI63G1460
- TWI75G0503
